Protein biosynthesis > ribosome biogenesis > large ribosomal subunit (LSU) > LSU processome
Setaria italica, MapMan bin assignment (PLAZA 5.0)

Identifier: 17.1.2.2
Parent bin: Protein biosynthesis > ribosome biogenesis > large ribosomal subunit (LSU)
Child terms with annotated genes: Protein biosynthesis > ribosome biogenesis > large ribosomal subunit (LSU) > LSU processome > pre-60S ribosomal subunit nuclear assembly (27); Protein biosynthesis > ribosome biogenesis > large ribosomal subunit (LSU) > LSU processome > pre-60S ribosomal subunit nuclear export (11); Protein biosynthesis > ribosome biogenesis > large ribosomal subunit (LSU) > LSU processome > 60S ribosomal subunit cytoplasmic maturation (13)

Protein biosynthesis > ribosome biogenesis > large ribosomal subunit (LSU) > LSU processome > pre-60S ribosomal subunit nuclear assembly (27):
Seita.9G177200, Seita.1G014600, Seita.3G375300, Seita.7G172300, Seita.3G008500, Seita.9G128300, Seita.2G144800, Seita.4G040700, Seita.9G051000, Seita.4G026800, Seita.2G117100, Seita.2G325600, Seita.3G269900, Seita.3G058800, Seita.1G092300, Seita.3G119800, Seita.6G143100, Seita.2G243200, Seita.9G408900, Seita.5G146000, Seita.6G140100, Seita.2G311900, Seita.9G402900, Seita.3G186100, Seita.2G380200,
Seita.9G087300, Seita.5G257100

Protein biosynthesis > ribosome biogenesis > large ribosomal subunit (LSU) > LSU processome > pre-60S ribosomal subunit nuclear export (11):
Seita.2G178000, Seita.3G277800, Seita.4G210700, Seita.5G458400, Seita.6G253600, Seita.7G333600, Seita.8G020000, Seita.9G206700, Seita.9G233700, Seita.9G311600, Seita.9G362800

Protein biosynthesis > ribosome biogenesis > large ribosomal subunit (LSU) > LSU processome > 60S ribosomal subunit cytoplasmic maturation (13):
- Seita.1G184700
- Seita.1G301700
- Seita.2G408300
- Seita.2G428300
- Seita.3G008800
- Seita.3G390300
- Seita.4G249600
- Seita.4G249700
- Seita.5G038600
- Seita.6G007400
- Seita.9G153800
- Seita.9G407800
- Seita.9G559100
